Tyrosine, Tryptophan, and Phenylalanine Metabolism in Fabibacter misakiensis SK 8
Subsystem of EMBL GEMs Fabibacter misakiensis SK 8, a genome-scale metabolic model of Fabibacter misakiensis SK 8. It holds 20 reactions and 22 genes.
The model file names no subsystems; reactions are grouped by the subsystem or pathway that their identifiers have in BiGG, VMH, KEGG or MetaCyc, so a group may be only a fragment of its pathway.

1. 3-deoxy-D-arabino-heptulosonate 7-phosphate synthetase (DDPA), EC 2.5.1.54
   D-Erythrose 4-phosphate + H2O + Phosphoenolpyruvate → 2-Dehydro-3-deoxy-D-arabino-heptonate 7-phosphate + Phosphate  (cytosol)
   Genes: WP_069835078.1 or WP_069835079.1 or WP_069836623.1

2. 3-dehydroquinate synthase (DHQS), EC 4.2.3.4
   2-Dehydro-3-deoxy-D-arabino-heptonate 7-phosphate → 3-Dehydroquinate + Phosphate  (cytosol)
   Genes: WP_069835077.1 or WP_069836954.1

3. 3-dehydroquinate dehydratase, irreversible (DHQTi), EC 4.2.1.10
   3-Dehydroquinate → 3-Dehydroshikimate + H2O  (cytosol)
   Genes: WP_069835594.1

4. Shikimate dehydrogenase (SHK3Dr), EC 1.1.1.282
   3-Dehydroshikimate + H+ + NADPH ⇌ NADP+ + Shikimate  (cytosol)
   Genes: WP_069834044.1

5. Shikimate kinase (SHKK), EC 2.7.1.71
   ATP + Shikimate → ADP + H+ + Shikimate 5-phosphate  (cytosol)
   Genes: WP_069836954.1

6. 3-phosphoshikimate 1-carboxyvinyltransferase (PSCVT), EC 2.5.1.19
   Phosphoenolpyruvate + Shikimate 5-phosphate ⇌ 5-O-(1-Carboxyvinyl)-3-phosphoshikimate + Phosphate  (cytosol)
   Genes: WP_069835076.1

7. Chorismate synthase (CHORS), EC 4.2.3.5
   5-O-(1-Carboxyvinyl)-3-phosphoshikimate → Chorismate + Phosphate  (cytosol)
   Genes: WP_069834746.1

8. Anthranilate synthase (ANS), EC 4.1.3.27
   Chorismate + L-Glutamine → Anthranilate + L-Glutamate + H+ + Pyruvate  (cytosol)
   Genes: WP_069836629.1 or WP_069836631.1 or (WP_069834136.1 and WP_069836631.1) or (WP_069836630.1 and WP_069836631.1)

9. Anthranilate phosphoribosyltransferase (ANPRT), EC 2.4.2.18
   Anthranilate + 5-Phospho-alpha-D-ribose 1-diphosphate → Diphosphate + N-(5-Phospho-D-ribosyl)anthranilate  (cytosol)
   Genes: WP_069836629.1 or WP_069836631.1

10. Phosphoribosylanthranilate isomerase (irreversible) (PRAIi), EC 5.3.1.24
   N-(5-Phospho-D-ribosyl)anthranilate → 1-(2-Carboxyphenylamino)-1-deoxy-D-ribulose 5-phosphate  (cytosol)
   Genes: WP_069836627.1

11. Indole-3-glycerol-phosphate synthase (IGPS), EC 4.1.1.48
   1-(2-Carboxyphenylamino)-1-deoxy-D-ribulose 5-phosphate + H+ → C'-(3-Indolyl)-glycerol 3-phosphate + CO2 + H2O  (cytosol)
   Genes: WP_069836628.1

12. Tryptophan synthase (indoleglycerol phosphate) (TRPS1), EC 4.2.1.20
   C'-(3-Indolyl)-glycerol 3-phosphate + L-Serine → Glyceraldehyde 3-phosphate + H2O + L-Tryptophan  (cytosol)
   Genes: WP_069836625.1 or (WP_069836625.1 and WP_069836626.1)

13. Tryptophan synthase (indoleglycerol phosphate) (TRPS3), EC 4.2.1.20
   C'-(3-Indolyl)-glycerol 3-phosphate → Glyceraldehyde 3-phosphate + Indole  (cytosol)
   Genes: WP_069836625.1

14. Tryptophan synthase (indole) (TRPS2), EC 4.2.1.20
   Indole + L-Serine → H2O + L-Tryptophan  (cytosol)
   Genes: WP_069836626.1

15. Phenylalanine transaminase (PHETA1), EC 2.6.1.9
   2-Oxoglutarate + L-Phenylalanine ⇌ L-Glutamate + Phenylpyruvate  (cytosol)
   Genes: WP_069833549.1 or WP_069833929.1 or WP_069835870.1

16. Tyrosine transaminase (TYRTA), EC 2.6.1.1, 2.6.1.5, 2.6.1.57
   2-Oxoglutarate + L-Tyrosine ⇌ 3-(4-Hydroxyphenyl)pyruvate + L-Glutamate  (cytosol)
   Genes: WP_069833549.1 or WP_069833929.1 or WP_069835870.1

17. Indolepyruvate ferredoxin oxidoreductase (phenylpyvurate) (IOR2b)
   CoA + Phenylpyruvate + Ferredoxin (oxidized form 4:2) ⇌ CO2 + H+ + Phenylacetyl-CoA + Ferredoxin (reduced form 4:2)  (cytosol)

18. Chorismate mutase (CHORM), EC 5.4.99.5
   Chorismate → Prephenate  (cytosol)
   Genes: WP_069835078.1 or WP_069835079.1 or WP_069836436.1

19. Prephenate dehydrogenase (PPND), EC 1.3.1.12
   NAD+ + Prephenate → 3-(4-Hydroxyphenyl)pyruvate + CO2 + NADH  (cytosol)
   Genes: WP_069836435.1

20. Prephenate dehydratase (PPNDH), EC 4.2.1.91
   H+ + Prephenate → CO2 + H2O + Phenylpyruvate  (cytosol)
   Genes: WP_069836436.1